UDP-alpha-D-glucuronate biosynthesis in Desulfuromonas acetoxidans DSM 684

Class: Nucleotide-sugar biosynthesis. Proteins placed by automatic annotation (unreviewed entries).

Sub-pathway: UDP-alpha-D-glucuronate from UDP-alpha-D-glucose
Step 1 of 1: UDP-glucose 6-dehydrogenase (EC 1.1.1.22). Genes: Dace_1584 (Q1K188)
  UDP-alpha-D-glucose + 2 NAD(+) + H2O = UDP-alpha-D-glucuronate + 2 NADH + 3 H(+) [RHEA:23596]
